Organism: Marchantia polymorpha
Source: MapMan bin assignment (MapMan store resource 538)

Genes assigned to this bin (1):
- mapoly0082s0040

MapMan bin: Photosynthesis > photophosphorylation > photosystem I > LHC-I complex > component LHCa1
Identifier: 1.1.4.1.1
Parent bin: Photosynthesis > photophosphorylation > photosystem I > LHC-I complex
